Auxin transport

Organism: Phoenix dactylifera
Source: Plant Reactome R-PDA-8868860; GO: auxin transport (GO:0060918)

Inferred computationally, by protein orthology, from the curated rice pathway; names of forms and residue numbers follow that pathway's proteins.

Part of: Hormone signaling, transport, and metabolism
Sub-pathways:
- Polar auxin transport

Genes (sub-pathways included) (4): PDK_30s6550942g003, PDK_30s65509527g001, PDK_30s747141g005, PDK_30s993871g001